# Glycerolipid metabolism - Candidatus Bandiella numerosa
KEGG pathway bnu00561
Organism: Candidatus Bandiella numerosa (Prokaryotes > Bacteria > Alphaproteobacteria > Bandiella)
Genes are placed on KEGG's reference pathway by orthology. The organism may not use every step.
Class: Metabolism > Lipid metabolism

Reactions:
- 1-Acyl-sn-glycerol 3-phosphate => Phosphatidate. Phosphatidate + CoA <=> 1-Acyl-sn-glycerol 3-phosphate + Acyl-CoA (R02241, EC 2.3.1.51). Catalysed by 1-acyl-sn-glycerol-3-phosphate acyltransferase: N3Z17_03135.
- Acyl phosphate + sn-Glycerol 3-phosphate => 1-Acyl-sn-glycerol 3-phosphate. Acyl phosphate + sn-Glycerol 3-phosphate <=> 1-Acyl-sn-glycerol 3-phosphate + Orthophosphate (R12241, EC 2.3.1.275). Catalysed by acyl phosphate:glycerol-3-phosphate acyltransferase: plsY (N3Z17_05465).
- Acyl-[acyl-carrier protein] => Acyl phosphate. Acyl-[acyl-carrier protein] + Orthophosphate <=> Acyl phosphate + Acyl-carrier protein (R12240, EC 2.3.1.274). Catalysed by phosphate acyltransferase: plsX (N3Z17_03035).
